Organism: Mus musculus
Source: Rat Genome Database disease ontology annotations
Evidence codes: ISO sequence orthology

Genes annotated directly (12):
- Dync1h1 (dynein cytoplasmic 1 heavy chain 1): ISO from ClinVar PMID:18466635
- Eftud2 (elongation factor Tu GTP binding domain containing 2): ISO from ClinVar PMID:25741868
- Gjb2 (gap junction protein, beta 2): ISO from ClinVar PMID:10508996
- Kmt2a (lysine (K)-specific methyltransferase 2A): ISO from ClinVar PMID:28492532
- Mitf (melanogenesis associated transcription factor): ISO from ClinVar PMID:16199547
- Naa15 (N(alpha)-acetyltransferase 15, NatA auxiliary subunit): ISO from ClinVar PMID:25741868
- Pax3 (paired box 3): ISO from ClinVar PMID:1347148
- Ptch1 (patched 1): ISO from ClinVar PMID:25637381
- Sptan1 (spectrin alpha, non-erythrocytic 1): ISO from ClinVar PMID:28492532
- Ticam1 (TIR domain containing adaptor molecule 1): ISO from ClinVar PMID:25741868
- Ttn (titin): ISO from ClinVar PMID:25741868
- Tyr (tyrosinase): ISO from ClinVar PMID:16907708

Disease: Heterochromia Iridis
Identifier: DOID:9007388
Synonyms: asymmetry in the pigmentation of the irides; pigmentary abnormality of the anterior segment of the eye
Parent terms: is a pigmentation disease; is a iris disease
